# One carbon pool by folate - Microbulbifer variabilis
KEGG pathway mvb00670
Organism: Microbulbifer variabilis (Prokaryotes > Bacteria > other Gammaproteobacteria > Microbulbifer)
Genes are placed on KEGG's reference pathway by orthology. The organism may not use every step.
Only part of this genome's gene assignments is listed here.
Class: Metabolism > Metabolism of cofactors and vitamins

## Betaine biosynthesis, choline => betaine (module M00555, complete in this genome)
1) Choline => Betaine aldehyde. Choline + Acceptor <=> Betaine aldehyde + Reduced acceptor (R01025, EC 1.1.99.1). Catalysed by choline dehydrogenase: betA (MJO52_10545).
2) Betaine aldehyde => Betaine. Betaine aldehyde + NAD+ + H2O <=> Betaine + NADH + 2 H+ (R02565, EC 1.2.1.8). Catalysed by betaine-aldehyde dehydrogenase: betB (MJO52_10550). Alternatively: Betaine aldehyde + NADP+ + H2O <=> Betaine + NADPH + 2 H+ (R02566, EC 1.2.1.8). Catalysed by betaine-aldehyde dehydrogenase: betB.

## C1-unit interconversion, prokaryotes (module M00140, partly present)
1) Tetrahydrofolate <=> 5,10-Methylenetetrahydrofolate. 5,10-Methylenetetrahydrofolate + Glycine + H2O <=> Tetrahydrofolate + L-Serine (R00945, EC 2.1.2.1). Catalysed by glycine hydroxymethyltransferase: MJO52_18095.
2) 5,10-Methylenetetrahydrofolate <=> 5,10-Methenyltetrahydrofolate. 5,10-Methylenetetrahydrofolate + NADP+ <=> 5,10-Methenyltetrahydrofolate + NADPH (R01220, EC 1.5.1.5). Catalysed by methylenetetrahydrofolate dehydrogenase (NADP+) / methenyltetrahydrofolate cyclohydrolase: folD (MJO52_13015).
3) 5,10-Methenyltetrahydrofolate <=> 10-Formyltetrahydrofolate. 5,10-Methenyltetrahydrofolate + H2O <=> 10-Formyltetrahydrofolate + H+ (R01655, EC 3.5.4.9). Catalysed by methylenetetrahydrofolate dehydrogenase (NADP+) / methenyltetrahydrofolate cyclohydrolase: folD.
4) 10-Formyltetrahydrofolate <=> Tetrahydrofolate. Reaction R00943.

## Methionine degradation (module M00035, partly present)
1) L-Methionine => S-Adenosyl-L-methionine. Orthophosphate + Diphosphate + S-Adenosyl-L-methionine <=> ATP + L-Methionine + H2O (R00177, EC 2.5.1.6). Catalysed by S-adenosylmethionine synthetase: MJO52_04665, metK (MJO52_20530).
2) S-Adenosyl-L-methionine => S-Adenosyl-L-homocysteine. S-Adenosyl-L-methionine + DNA cytosine <=> S-Adenosyl-L-homocysteine + 5-Methylcytosine in DNA (R04858, EC 2.1.1.37). Catalysed by DNA (cytosine-5)-methyltransferase 1: MJO52_03010.
3) S-Adenosyl-L-homocysteine => L-Homocysteine. S-Adenosyl-L-homocysteine + H2O <=> Adenosine + L-Homocysteine (R00192, EC 3.13.2.1). Catalysed by adenosylhomocysteinase: ahcY (MJO52_20525).
4) L-Serine + L-Homocysteine => L-Cystathionine. Reaction R01290.

## Further reactions
5-Methyltetrahydrofolate <=> Tetrahydrofolate. 5-Methyltetrahydrofolate + L-Homocysteine <=> Tetrahydrofolate + L-Methionine (R00946, EC 2.1.1.13). Catalysed by 5-methyltetrahydrofolate--homocysteine methyltransferase: metH (MJO52_08960).
Tetrahydrofolate <=> 5,10-Methylenetetrahydrofolate. [Protein]-S8-aminomethyldihydrolipoyllysine + Tetrahydrofolate <=> Dihydrolipoylprotein + 5,10-Methylenetetrahydrofolate + Ammonia (R04125, EC 2.1.2.10). Catalysed by glycine cleavage system T protein (aminomethyltransferase): gcvT (MJO52_19305).
5,10-Methylenetetrahydrofolate <=> Dihydrofolate. dUMP + 5,10-Methylenetetrahydrofolate <=> Dihydrofolate + dTMP (R02101, EC 2.1.1.45). Catalysed by thymidylate synthase: MJO52_19245.
Dihydrofolate <=> Tetrahydrofolate. Tetrahydrofolate + NAD+ <=> Dihydrofolate + NADH + H+ (R00936, EC 1.5.1.3). Catalysed by dihydrofolate reductase: MJO52_19240.
Dihydrofolate <=> Tetrahydrofolate. Tetrahydrofolate + NADP+ <=> Dihydrofolate + NADPH + H+ (R00939, EC 1.5.1.3). Catalysed by dihydrofolate reductase: MJO52_19240.
5,10-Methylenetetrahydrofolate => 5-Methyltetrahydrofolate. 5-Methyltetrahydrofolate + NAD+ <=> 5,10-Methylenetetrahydrofolate + NADH + H+ (R07168, EC 1.5.1.54). Catalysed by methylenetetrahydrofolate reductase (NADH): metF (MJO52_20520).
5,10-Methenyltetrahydrofolate => Folinic acid. Folinic acid <=> 5,10-Methenyltetrahydrofolate + H2O (R02300, EC 2.1.2.10). Catalysed by glycine cleavage system T protein (aminomethyltransferase): gcvT.
Folinic acid => 5,10-Methenyltetrahydrofolate. ATP + Folinic acid + H+ <=> ADP + Orthophosphate + 5,10-Methenyltetrahydrofolate (R02301, EC 6.3.3.2). Catalysed by 5-formyltetrahydrofolate cyclo-ligase: MJO52_19360.
5,10-Methenyltetrahydrofolate => Tetrahydrofolate. 5'-Phosphoribosylglycinamide + 5,10-Methenyltetrahydrofolate + H2O <=> 5'-Phosphoribosyl-N-formylglycinamide + Tetrahydrofolate (R04326, EC 2.1.2.2). Catalysed by phosphoribosylglycinamide formyltransferase 1: purN (MJO52_05935).
10-Formyltetrahydrofolate => Tetrahydrofolate. 10-Formyltetrahydrofolate + H2O <=> Formate + Tetrahydrofolate (R00944, EC 3.5.1.10). Catalysed by formyltetrahydrofolate deformylase: purU (MJO52_04545).
10-Formyltetrahydrofolate <=> Tetrahydrofolate. 10-Formyltetrahydrofolate + 5'-Phosphoribosylglycinamide <=> Tetrahydrofolate + 5'-Phosphoribosyl-N-formylglycinamide (R04325, EC 2.1.2.2). Catalysed by phosphoribosylglycinamide formyltransferase 1: purN.
10-Formyltetrahydrofolate <=> Tetrahydrofolate. 10-Formyltetrahydrofolate + 1-(5'-Phosphoribosyl)-5-amino-4-imidazolecarboxamide <=> Tetrahydrofolate + 1-(5'-Phosphoribosyl)-5-formamido-4-imidazolecarboxamide (R04560, EC 2.1.2.3). Catalysed by phosphoribosylaminoimidazolecarboxamide formyltransferase / IMP cyclohydrolase: purH (MJO52_02235).
Folate => Tetrahydrofolate. Tetrahydrofolate + 2 NAD+ <=> Folate + 2 NADH + 2 H+ (R00937, EC 1.5.1.3). Catalysed by dihydrofolate reductase: MJO52_19240.
Folate => Tetrahydrofolate. Tetrahydrofolate + 2 NADP+ <=> Folate + 2 NADPH + 2 H+ (R00940, EC 1.5.1.3). Catalysed by dihydrofolate reductase: MJO52_19240.
Folate <=> Dihydrofolate. Dihydrofolate + NAD+ <=> Folate + NADH + H+ (R02235, EC 1.5.1.3). Catalysed by dihydrofolate reductase: MJO52_19240.
Folate <=> Dihydrofolate. Dihydrofolate + NADP+ <=> Folate + NADPH + H+ (R02236, EC 1.5.1.3). Catalysed by dihydrofolate reductase: MJO52_19240.

## Other genes on the map
gcvP (MJO52_04570): aminomethyl-transferring glycine dehydrogenase [K00281; EC 1.4.4.2]
lpdA (MJO52_15745): dihydrolipoyl dehydrogenase [K00382; EC 1.8.1.4]
gcvH (MJO52_19300): glycine cleavage system H protein [K02437]

## Modules complete in this genome
Tetrahydrofolate biosynthesis, GTP => THF (M00126)
Betaine biosynthesis, choline => betaine (M00555)
Glycine cleavage system (M00621)
